Organism: Halopseudomonas pachastrellae. Proteins placed by automatic annotation (unreviewed entries).

Sub-pathway: adenosylcobalamin from cob(II)yrinate a,c-diamide
Step 2 of 7: corrinoid adenosyltransferase (EC 2.5.1.17). Genes: BXT89_02730 (A0A1S8DIX0)
  2 cob(II)alamin + reduced [electron-transfer flavoprotein] + 2 ATP = 2 adenosylcob(III)alamin + 2 triphosphate + oxidized [electron-transfer flavoprotein] + 3 H(+) [RHEA:28671]
  2 cob(II)yrinate a,c diamide + reduced [electron-transfer flavoprotein] + 2 ATP = 2 adenosylcob(III)yrinate a,c-diamide + 2 triphosphate + oxidized [electron-transfer flavoprotein] + 3 H(+) [RHEA:11528]

Sub-pathway: precorrin-2 from uroporphyrinogen III
Step 1 of 1: uroporphyrinogen-III C-methyltransferase (EC 2.1.1.107); precorrin-2 dehydrogenase (EC 1.3.1.76); sirohydrochlorin ferrochelatase (EC 4.99.1.4). Genes: cysG (BXT89_11370, A0A1S8DFU0)
  uroporphyrinogen III + 2 S-adenosyl-L-methionine = precorrin-2 + 2 S-adenosyl-L-homocysteine + H(+) [RHEA:32459]
  precorrin-2 + NAD(+) = sirohydrochlorin + NADH + 2 H(+) [RHEA:15613]
  siroheme + 2 H(+) = sirohydrochlorin + Fe(2+) [RHEA:24360]

Pathway: adenosylcobalamin biosynthesis (cofactor biosynthesis) in Halopseudomonas pachastrellae.
